Organism: Amborella trichopoda
Source: MapMan bin assignment (PLAZA 5.0)

Plastidial (19):
ATR0693G293, ATR0602G276, ATR0665G475, ATR1149G030, ATR0796G092, ATR0800G015, ATR0626G245, ATR0796G079, ATR0767G125, ATR0752G181, ATR0626G201, ATR1101G016, ATR1096G061, ATR0665G619, ATR0624G084, ATR0807G087, ATR0743G151, ATR0705G141, ATR1125G057

Mitochondrial (25):
ATR0057G041, ATR0064G047, ATR0100G037, ATR0311G003, ATR0315G083, ATR0564G053, ATR0564G068, ATR0564G477, ATR0580G046, ATR0580G194, ATR0665G386, ATR0665G600, ATR0691G002, ATR0737G079, ATR0751G068, ATR0763G088, ATR0796G314, ATR0824G238, ATR0827G173, ATR0829G190, ATR1089G116, ATR1089G136, ATR1091G061, ATR1098G047, ATR1101G023

MapMan bin: RNA processing > organelle machinery > pre-mRNA splicing
Identifier: 16.11.4
Parent bin: RNA processing > organelle machinery
Child terms with annotated genes: RNA processing > organelle machinery > pre-mRNA splicing > plastidial RNA splicing (19); RNA processing > organelle machinery > pre-mRNA splicing > mitochondrial RNA splicing (25)
